Galactose metabolism in Citrobacter amalonaticus YG6
Subsystem of AGORA2 Citrobacter amalonaticus YG6, a genome-scale metabolic model of Citrobacter amalonaticus YG6, version 2.01. It holds 10 reactions and 14 genes.

1. galactonate dehydratase, EC 4.2.1.6
   D-Galactonate => 2-Dehydro-3-deoxy-D-galactonate + H2O  (cytosol)
   Genes: Citrobacter_amalonaticus_YG6__.RAST.CDS.491
   MetaNetX MNXR2500

2. 2-dehydro-3-deoxygalactonokinase, EC 2.7.1.58
   2-Dehydro-3-deoxy-D-galactonate + ATP => 2-Dehydro-3-deoxy-D-galactonate 6-phosphate + ADP + H+  (cytosol)
   Genes: Citrobacter_amalonaticus_YG6__.RAST.CDS.493 or Citrobacter_amalonaticus_YG6__.RAST.CDS.3490
   MetaNetX MNXR33792

3. 2-dehydro-3-deoxy-6-phosphogalactonate aldolase, EC 4.1.2.21
   2-Dehydro-3-deoxy-D-galactonate 6-phosphate <=> Glyceraldehyde 3-phosphate + Pyruvate  (cytosol)
   Genes: Citrobacter_amalonaticus_YG6__.RAST.CDS.3489 or Citrobacter_amalonaticus_YG6__.RAST.CDS.492
   MetaNetX MNXR55208

4. Tagatose-bisphosphate aldolase, EC 4.1.2.40
   D-Tagatose 1,6-biphosphate <=> Dihydroxyacetone phosphate + Glyceraldehyde 3-phosphate  (cytosol)
   Genes: Citrobacter_amalonaticus_YG6__.RAST.CDS.162 or Citrobacter_amalonaticus_YG6__.RAST.CDS.3841
   MetaNetX MNXR51075

5. b-galactosidase, EC 3.2.1.23
   H2O + Lactose => D-Galactose + D-glucose  (cytosol)
   Genes: Citrobacter_amalonaticus_YG6__.RAST.CDS.99 or Citrobacter_amalonaticus_YG6__.RAST.CDS.1739
   MetaNetX MNXR93705

6. Galactokinase, EC 2.7.1.6
   ATP + D-Galactose => ADP + D-galactopyranose 1-phosphate + H+  (cytosol)
   Genes: Citrobacter_amalonaticus_YG6__.RAST.CDS.2151
   MetaNetX MNXR32659

7. Galactose-1-Phosphate Uridylyltransferase, EC 2.7.7.10, 2.7.7.64
   D-galactopyranose 1-phosphate + H+ + UTP <=> Diphosphate + UDP-D-galactose(2-)  (cytosol)
   Genes: Citrobacter_amalonaticus_YG6__.RAST.CDS.2152
   Rhea 14212; KEGG R00502; MetaNetX MNXR100014

8. UDPglucose 4-Epimerase, EC 5.1.3.2
   UDPglucose <=> UDP-D-galactose(2-)  (cytosol)
   Genes: Citrobacter_amalonaticus_YG6__.RAST.CDS.2153
   KEGG R00291; MetaNetX MNXR105057

9. UDPglucose-Hexose-1-Phosphate Uridylyltransferase, EC 2.7.7.12
   D-galactopyranose 1-phosphate + UDPglucose <=> D-Glucose 1-phosphate + UDP-D-galactose(2-)  (cytosol)
   KEGG R00955; MetaNetX MNXR105090

10. UTP-Glucose-1-Phosphate Uridylyltransferase, EC 2.7.7.9
   D-Glucose 1-phosphate + H+ + UTP <=> Diphosphate + UDPglucose  (cytosol)
   Genes: Citrobacter_amalonaticus_YG6__.RAST.CDS.3164 or Citrobacter_amalonaticus_YG6__.RAST.CDS.4520
   MetaNetX MNXR69105

Genes: Citrobacter_amalonaticus_YG6__.RAST.CDS.493, Citrobacter_amalonaticus_YG6__.RAST.CDS.3490, Citrobacter_amalonaticus_YG6__.RAST.CDS.3489, Citrobacter_amalonaticus_YG6__.RAST.CDS.492, Citrobacter_amalonaticus_YG6__.RAST.CDS.491, Citrobacter_amalonaticus_YG6__.RAST.CDS.2151, Citrobacter_amalonaticus_YG6__.RAST.CDS.2152, Citrobacter_amalonaticus_YG6__.RAST.CDS.3164, Citrobacter_amalonaticus_YG6__.RAST.CDS.4520, Citrobacter_amalonaticus_YG6__.RAST.CDS.99, Citrobacter_amalonaticus_YG6__.RAST.CDS.1739, Citrobacter_amalonaticus_YG6__.RAST.CDS.162, Citrobacter_amalonaticus_YG6__.RAST.CDS.3841, Citrobacter_amalonaticus_YG6__.RAST.CDS.2153